AMP biosynthesis via salvage pathway in Nibricoccus aquaticus

Class: Purine metabolism. Proteins placed by automatic annotation (unreviewed entries).

Sub-pathway: AMP from adenine
Step 1 of 1: adenine phosphoribosyltransferase (EC 2.4.2.7). Genes: apt (CMV30_09600, A0A290QFS6)
  AMP + diphosphate = 5-phospho-alpha-D-ribose 1-diphosphate + adenine [RHEA:16609]
